Protein lipoylation via endogenous pathway in Corynebacterium renale

Class: Protein modification. Proteins placed by automatic annotation (unreviewed entries).

Sub-pathway: protein N(6)-(lipoyl)lysine from octanoyl-[acyl-carrier-protein]
Step 1 of 2: lipoyl(octanoyl) transferase (EC 2.3.1.181). Genes: lipB (ATK06_1471, A0A2A9DPR7)
  octanoyl-[ACP] + L-lysyl-[protein] = N(6)-octanoyl-L-lysyl-[protein] + holo-[ACP] + H(+) [RHEA:17665]
Step 2 of 2: lipoyl synthase (EC 2.8.1.8). Genes: lipA (ATK06_1470, A0A2A9DR34)
  [[Fe-S] cluster scaffold protein carrying a second [4Fe-4S](2+) cluster] + N(6)-octanoyl-L-lysyl-[protein] + 2 oxidized [2Fe-2S]-[ferredoxin] + 2 S-adenosyl-L-methionine + 4 H(+) = [[Fe-S] cluster scaffold protein] + N(6)-[(R)-dihydrolipoyl]-L-lysyl-[protein] + 4 Fe(3+) + 2 hydrogen sulfide + 2 5'-deoxyadenosine + 2 L-methionine + 2 reduced [2Fe-2S]-[ferredoxin] [RHEA:16585]
